Hydrogen sulfide biosynthesis in Haloactinopolyspora alba

Class: Sulfur metabolism. Proteins placed by automatic annotation (unreviewed entries).

Sub-pathway: sulfite from sulfate
Step 1 of 3: sulfate adenylyltransferase (EC 2.7.7.4). Genes: cysN (CLV30_105185, A0A2P8E5G6)
  sulfate + ATP + H(+) = adenosine 5'-phosphosulfate + diphosphate [RHEA:18133]
Step 2 of 3: adenylyl-sulfate kinase (EC 2.7.1.25). Genes: cysC (CLV30_105238, A0A2P8E5P6)
  adenosine 5'-phosphosulfate + ATP = 3'-phosphoadenylyl sulfate + ADP + H(+) [RHEA:24152]
